Organism: Capsicum annuum
Source: MapMan bin assignment (PLAZA 5.0)

Genes assigned to this bin (1):
- CAN.G855.54

MapMan bin: RNA processing > pre-mRNA splicing > U2-type-intron-specific major spliceosome > U2 small nuclear ribonucleoprotein particle (snRNP) > pre-mRNA splicing factor (SPF30)
Identifier: 16.2.1.2.6
Parent bin: RNA processing > pre-mRNA splicing > U2-type-intron-specific major spliceosome > U2 small nuclear ribonucleoprotein particle (snRNP)
